L-leucine biosynthesis in Pseudarthrobacter phenanthrenivorans Sphe3

Class: Amino-acid biosynthesis. Proteins placed by automatic annotation (unreviewed entries).

Sub-pathway: L-leucine from 3-methyl-2-oxobutanoate
Step 1 of 4: 2-isopropylmalate synthase (EC 2.3.3.13). Genes: leuA (Asphe3_19550, F0M1V8)
  3-methyl-2-oxobutanoate + acetyl-CoA + H2O = (2S)-2-isopropylmalate + CoA + H(+) [RHEA:21524]
Step 2 of 4: 3-isopropylmalate dehydratase (EC 4.2.1.33). Genes: leuD (Asphe3_23820, F0M552), leuC (Asphe3_23830, F0M553)
  (2R,3S)-3-isopropylmalate = (2S)-2-isopropylmalate [RHEA:32287]
Step 3 of 4: 3-isopropylmalate dehydrogenase (EC 1.1.1.85). Genes: leuB (Asphe3_23980, F0M5T5)
  (2R,3S)-3-isopropylmalate + NAD(+) = 4-methyl-2-oxopentanoate + CO2 + NADH [RHEA:32271]
Step 4 of 4: branched-chain-amino-acid transaminase (EC 2.6.1.42). Genes: Asphe3_23970 (F0M5T4)
  L-valine + 2-oxoglutarate = 3-methyl-2-oxobutanoate + L-glutamate [RHEA:24813]
  L-isoleucine + 2-oxoglutarate = (S)-3-methyl-2-oxopentanoate + L-glutamate [RHEA:24801]
  L-leucine + 2-oxoglutarate = 4-methyl-2-oxopentanoate + L-glutamate [RHEA:18321]
